# Hematopoietic cell lineage - Rhinopithecus bieti (black snub-nosed monkey)
KEGG pathway rbb04640
Organism: Rhinopithecus bieti (black snub-nosed monkey) (Eukaryotes > Animals > Mammals > Primates)
The steps and any description are KEGG's general ones. This genome's genes are matched to them by orthology.
Class: Organismal Systems > Immune system

Genes:
DNTT (108534467): DNA nucleotidylexotransferase isoform X1 [K00977; EC 2.7.7.31]
CD38 (108531741): ADP-ribosyl cyclase/cyclic ADP-ribose hydrolase 1 [K01242; EC 3.2.2.6, 2.4.99.20]
MME (108512221): LOW QUALITY PROTEIN: neprilysin [K01389; EC 3.4.24.11]
TNF (108520255): tumor necrosis factor isoform X1 [K03156]
CD55 (108535127): complement decay-accelerating factor isoform X1 [K04006]
CD59 (108513819): CD59 glycoprotein [K04008]
108530296: complement receptor type 1-like [K04011]
CR1 (108539534): complement receptor type 1 [K04011]
108539535: complement component receptor 1-like protein [K04011]
CR2 (108535125): complement receptor type 2 isoform X1 [K04012]
IL1A (108541808): interleukin-1 alpha [K04383]
IL1R1 (108524091): LOW QUALITY PROTEIN: interleukin-1 receptor type 1 [K04386]
IL1R2 (108524092): interleukin-1 receptor type 2 isoform X1 [K04387]
CD14 (108530826): monocyte differentiation antigen CD14 [K04391]
IL1B (108541809): interleukin-1 beta [K04519]
IL3 (108521978): interleukin-3 [K04736]
IL3RA (108520941): interleukin-3 receptor subunit alpha isoform X1 [K04737]
IL6R (108526613): interleukin-6 receptor subunit alpha [K05055]
IL11RA (108542167): interleukin-11 receptor subunit alpha isoform X1 [K05056]
CSF3R (108537272): granulocyte colony-stimulating factor receptor isoform X1 [K05061]
108524070: granulocyte-macrophage colony-stimulating factor receptor subunit alpha-like [K05066]
IL5RA (108535573): interleukin-5 receptor subunit alpha isoform X1 [K05067]
IL2RA (108529907): interleukin-2 receptor subunit alpha isoform X1 [K05068]
IL4R (108538856): interleukin-4 receptor subunit alpha [K05071]
IL7R (108533533): interleukin-7 receptor subunit alpha [K05072]
108530577: LOW QUALITY PROTEIN: interleukin-9 receptor-like [K05073]
EPOR (108527906): erythropoietin receptor [K05079]
CSF1R (108532049): macrophage colony-stimulating factor 1 receptor [K05090; EC 2.7.10.1]
KIT (108533749): mast/stem cell growth factor receptor Kit isoform X1 [K05091; EC 2.7.10.1]
FLT3 (108512945): receptor-type tyrosine-protein kinase FLT3 isoform X1 [K05092; EC 2.7.10.1]
IL6 (108529326): interleukin-6 isoform X1 [K05405]
IL11 (108542514): interleukin-11 [K05417]
CSF3 (108527794): granulocyte colony-stimulating factor [K05423]
CSF2 (108521977): granulocyte-macrophage colony-stimulating factor [K05427]
IL5 (108529588): interleukin-5 [K05428]
IL4 (108529583): interleukin-4 isoform X1 [K05430]
IL7 (108526207): interleukin-7 [K05431]
EPO (108538126): erythropoietin isoform X1 [K05437]
CSF1 (108528053): macrophage colony-stimulating factor 1 [K05453]
FLT3LG (108535835): fms-related tyrosine kinase 3 ligand isoform X1 [K05454]
KITLG (108528921): kit ligand [K05461]
CD44 (108513812): CD44 antigen isoform X1 [K06256]
CD36 (108534867): platelet glycoprotein 4 [K06259]
GP5 (108530447): platelet glycoprotein V [K06260]
GP1BA (108524807): LOW QUALITY PROTEIN: platelet glycoprotein Ib alpha chain [K06261]
GP1BB (108518390): platelet glycoprotein Ib beta chain [K06262]
GP9 (108537482): platelet glycoprotein IX [K06263]
CD1A (108527577): LOW QUALITY PROTEIN: T-cell surface glycoprotein CD1a [K06448]
CD1E (108527582): T-cell surface glycoprotein CD1e, membrane-associated isoform X1 [K06448]
CD1B (108527584): T-cell surface glycoprotein CD1b [K06448]
CD1C (108527585): T-cell surface glycoprotein CD1c isoform X1 [K06448]
CD1D (108527586): antigen-presenting glycoprotein CD1d isoform X1 [K06448]
CD2 (108528138): T-cell surface antigen CD2 [K06449]
CD3D (108536385): T-cell surface glycoprotein CD3 delta chain [K06450]
CD3E (108536387): T-cell surface glycoprotein CD3 epsilon chain [K06451]
CD3G (108536388): T-cell surface glycoprotein CD3 gamma chain [K06452]
CD4 (108542050): T-cell surface glycoprotein CD4 isoform X1 [K06454]
CD5 (108528784): T-cell surface glycoprotein CD5 [K06455]
CD7 (108525528): T-cell antigen CD7 [K06457]
CD8A (108518880): T-cell surface glycoprotein CD8 alpha chain isoform X1 [K06458]
CD8B (108518881): T-cell surface glycoprotein CD8 beta chain isoform X1 [K06459]
CD9 (108536509): CD9 antigen [K06460]
ITGAM (108528119): integrin alpha-M isoform X1 [K06461]
CD19 (108523687): B-lymphocyte antigen CD19 isoform X1 [K06465]
MS4A1 (108541338): B-lymphocyte antigen CD20 [K06466]
CD22 (108512319): B-cell receptor CD22 isoform X1 [K06467]
FCER2 (108534535): low affinity immunoglobulin epsilon Fc receptor isoform X1 [K06468]
108520898: uncharacterized protein LOC108520898 [K06469]
108535658: signal transducer CD24-like [K06469]
CD33 (108532402): LOW QUALITY PROTEIN: myeloid cell surface antigen CD33 [K06473]
CD34 (108539551): hematopoietic progenitor cell antigen CD34 isoform X1 [K06474]
CD37 (108535845): leukocyte antigen CD37 isoform X1 [K06475]
ITGA2B (108532191): integrin alpha-IIb isoform X1 [K06476]
ITGA1 (108522901): integrin alpha-1 [K06480]
ITGA2 (108522903): integrin alpha-2 [K06481]
ITGA3 (108516444): integrin alpha-3 isoform X1 [K06482]
108526617: integrin alpha-4 [K06483]
ITGA5 (108514611): integrin alpha-5 [K06484]
ITGA6 (108522273): integrin alpha-6 isoform X1 [K06485]
ITGB3 (108536294): integrin beta-3 isoform X1 [K06493]
FCGR1A (108538696): high affinity immunoglobulin gamma Fc receptor I isoform X1 [K06498]
TFRC (108523393): transferrin receptor protein 1 isoform X1 [K06503]
GYPA (108517117): glycophorin-A isoform X1 [K06575]
108512973: HLA class II histocompatibility antigen, DM beta chain isoform X1 [K06752]
108512974: HLA class II histocompatibility antigen, DM alpha chain isoform X1 [K06752]
108512982: HLA class II histocompatibility antigen, DO beta chain [K06752]
108512983: HLA class II histocompatibility antigen, DQ beta 1 chain [K06752]
108512984: HLA class II histocompatibility antigen, DQ alpha 1 chain [K06752]
108512985: HLA class II histocompatibility antigen, DO alpha chain isoform X1 [K06752]
108519881: mamu class II histocompatibility antigen, DR alpha chain [K06752]
108519884: HLA class II histocompatibility antigen, DRB1-13 beta chain isoform X1 [K06752]
108519885: HLA class II histocompatibility antigen, DR beta 5 chain [K06752]
108540290: HLA class II histocompatibility antigen, DP beta 1 chain-like [K06752]
108540291: HLA class II histocompatibility antigen, DP beta 1 chain [K06752]
108540294: HLA class II histocompatibility antigen, DP alpha 1 chain [K06752]
THPO (108525238): thrombopoietin isoform X1 [K06854]
108511997: immunoglobulin heavy chain [K06856]
108512001: immunoglobulin heavy chain [K06856]
108519975: immunoglobulin heavy chain [K06856]
108519976: immunoglobulin heavy chain [K06856]
108519983: immunoglobulin heavy chain [K06856]
108519992: immunoglobulin heavy chain [K06856]
108520828: immunoglobulin heavy chain [K06856]
108522153: immunoglobulin heavy chain [K06856]
108524775: immunoglobulin heavy chain [K06856]
ANPEP (108521413): aminopeptidase N [K11140; EC 3.4.11.2]
